Fatty acid biosynthesis in Adlercreutzia hattorii

Class: Lipid metabolism. Proteins placed by automatic annotation (unreviewed entries).

Member: 3-oxoacyl-[acyl-carrier-protein] reductase (EC 1.1.1.100). Genes: fabG_2 (ADCFC_18330, A0A6F8SP40)
  a (3R)-hydroxyacyl-[ACP] + NADP(+) = a 3-oxoacyl-[ACP] + NADPH + H(+) [RHEA:17397]
Member: beta-ketoacyl-[acyl-carrier-protein] synthase I (EC 2.3.1.41); beta-ketoacyl-[acyl-carrier-protein] synthase II (EC 2.3.1.179). Genes: fabF (ADCFC_18320, A0A6F8SML9)
  a fatty acyl-[ACP] + malonyl-[ACP] + H(+) = a 3-oxoacyl-[ACP] + holo-[ACP] + CO2 [RHEA:22836]
  (9Z)-hexadecenoyl-[ACP] + malonyl-[ACP] + H(+) = 3-oxo-(11Z)-octadecenoyl-[ACP] + holo-[ACP] + CO2 [RHEA:55040]
Other members. Genes: ADCFC_16520 (A0A6F8SM59)
